A KEGG organism pathway
Organism: Pseudomonas yamanorum (Prokaryotes > Bacteria > other Gammaproteobacteria > Pseudomonas)
The steps and any description are KEGG's general ones. This genome's genes are matched to them by orthology.

Reaction sequence 1:
1. Sulfate <=> Adenylyl sulfate. ATP + Sulfate <=> Diphosphate + Adenylyl sulfate (R00529, EC 2.7.7.4). Catalysed by bifunctional enzyme CysN/CysC: AK972_5005; sulfate adenylyltransferase subunit 2: AK972_5006.
2. Adenylyl sulfate => 3'-Phosphoadenylyl sulfate. ATP + Adenylyl sulfate <=> ADP + 3'-Phosphoadenylyl sulfate (R00509, EC 2.7.1.25). Catalysed by bifunctional enzyme CysN/CysC: AK972_5005.
3. 3'-Phosphoadenylyl sulfate => Sulfite. Thioredoxin + 3'-Phosphoadenylyl sulfate <=> Thioredoxin disulfide + Sulfite + Adenosine 3',5'-bisphosphate (R02021, EC 1.8.4.8). Catalysed by phosphoadenosine phosphosulfate reductase: AK972_4350.
4. Sulfite <=> Hydrogen sulfide. Hydrogen sulfide + 3 NADP+ + 3 H2O <=> Sulfite + 3 NADPH + 3 H+ (R00858, EC 1.8.1.2). Catalysed by sulfite reductase (NADPH) flavoprotein alpha-component: AK972_0658; sulfite reductase (NADPH) hemoprotein beta-component: AK972_2426.

Reaction sequence 2:
1. L-Serine => O-Acetyl-L-serine. L-Serine + Acetyl-CoA <=> O-Acetyl-L-serine + CoA (R00586, EC 2.3.1.30). Catalysed by serine O-acetyltransferase: AK972_4334, AK972_4862, AK972_5703.
2. O-Acetyl-L-serine + Hydrogen sulfide => L-Cysteine. O-Acetyl-L-serine + Hydrogen sulfide <=> L-Cysteine + Acetate (R00897, EC 2.5.1.47). Catalysed by cysteine synthase: AK972_4333, AK972_4430.

Further reactions:
3-(Methylthio)propanoyl-CoA => 3-(Methylthio)acryloyl-CoA. 3-(Methylthio)propanoyl-CoA + Acceptor <=> 3-(Methylthio)acryloyl-CoA + Reduced acceptor (R11130, EC 1.3.99.41). Catalysed by 3-(methylsulfanyl)propanoyl-CoA dehydrogenase: AK972_0318, AK972_0320, AK972_0321.
Thiosulfate => Tetrathionate. 2 Thiosulfate + 2 Ferricytochrome c <=> Tetrathionate + 2 Ferrocytochrome c (R00029, EC 1.8.2.2). Catalysed by thiosulfate dehydrogenase: AK972_0895, AK972_3033.
3'-Phosphoadenylyl sulfate => Adenylyl sulfate. 3'-Phosphoadenylyl sulfate + H2O <=> Adenylyl sulfate + Orthophosphate (R00508, EC 3.1.3.7). Catalysed by 3'(2'), 5'-bisphosphate nucleotidase: AK972_5665.
O-Succinyl-L-homoserine + Hydrogen sulfide => Succinate + L-Homocysteine. O-Succinyl-L-homoserine + Hydrogen sulfide <=> L-Homocysteine + Succinate (R01288, EC 2.5.1.-). Catalysed by O-succinylhomoserine sulfhydrylase: AK972_3860.
Hydrogen sulfide => Polysulfide. n Hydrogen sulfide + n Quinone <=> Polysulfide + n Hydroquinone (R10152, EC 1.8.5.4). Catalysed by sulfide:quinone oxidoreductase: AK972_1826.
Thiosulfate => Sulfite. Thiosulfate + Cyanide ion <=> Sulfite + Thiocyanate (R01931, EC 2.8.1.1). Catalysed by thiosulfate/3-mercaptopyruvate sulfurtransferase: AK972_0142, AK972_5413; thiosulfate sulfurtransferase: AK972_0352.
L-Homoserine => O-Succinyl-L-homoserine. Succinyl-CoA + L-Homoserine <=> CoA + O-Succinyl-L-homoserine (R01777, EC 2.3.1.46). Catalysed by homoserine O-acetyltransferase/O-succinyltransferase: AK972_0161.
Taurine => Sulfite. Taurine + 2-Oxoglutarate + Oxygen <=> Sulfite + Aminoacetaldehyde + Succinate + CO2 (R05320, EC 1.14.11.17). Catalysed by taurine dioxygenase: AK972_2130, AK972_5696.
Alkanesulfonate => Sulfite. Alkanesulfonate + Reduced FMN + Oxygen <=> Aldehyde + FMN + Sulfite + H2O (R07210, EC 1.14.14.5). Catalysed by FMN reductase: AK972_0069, AK972_1733; alkanesulfonate monooxygenase: AK972_0071, AK972_1732, AK972_3378.
Dimethyl sulfone => Methanesulfonic acid. Dimethyl sulfone + 2 Reduced FMN + 2 Oxygen <=> Methanesulfonic acid + Formaldehyde + 2 FMN + 2 H2O (R10203, EC 1.14.14.35). Catalysed by dimethylsulfone monooxygenase: AK972_2648.
Methanesulfonic acid => Sulfite. Methanesulfonic acid + Reduced FMN + Oxygen <=> FMN + Sulfite + H2O + Formaldehyde (R10206, EC 1.14.14.34, 1.14.14.5). Catalysed by FMN reductase: AK972_0069, AK972_1733; alkanesulfonate monooxygenase: AK972_0071, AK972_1732, AK972_3378.

Other genes on the map:
AK972_1548: Sulfate and thiosulfate binding protein CysP [K02048]
AK972_5752: Sulfate and thiosulfate binding protein CysP [K23163]
AK972_5751: Sulfate transport system permease protein CysT [K02046]
AK972_5750: Sulfate transport system permease protein CysW [K02047]
AK972_5749: Sulfate and thiosulfate import ATP-binding protein CysA [K02045; EC 7.3.2.3]
AK972_2129: Taurine-binding periplasmic protein TauA [K15551]
AK972_5693: Taurine-binding periplasmic protein TauA [K15551]
AK972_5695: Taurine transport system permease protein TauC [K15552]
AK972_5694: Taurine transport ATP-binding protein TauB [K10831; EC 7.6.2.7]
AK972_0070: Alkanesulfonates-binding protein [K15553]
AK972_1216: Alkanesulfonates-binding protein [K15553]
AK972_2256: ABC-type nitrate/sulfonate/bicarbonate transport system, periplasmic component [K15553]
AK972_2755: ABC-type nitrate/sulfonate/bicarbonate transport system [K15553]
AK972_2848: Alkanesulfonates-binding protein [K15553]
AK972_2873: ABC-type nitrate/sulfonate/bicarbonate transport system, periplasmic component [K15553]
AK972_3375: ABC-type nitrate/sulfonate/bicarbonate transport system, periplasmic component [K15553]
AK972_3383: ABC-type nitrate/sulfonate/bicarbonate transport system, periplasmic component [K15553]
AK972_3385: ABC-type nitrate/sulfonate/bicarbonate transport system, periplasmic component [K15553]
AK972_3410: ABC-type nitrate/sulfonate/bicarbonate transport system, periplasmic component [K15553]
AK972_3501: Hydroxymethylpyrimidine ABC transporter, substrate-binding component [K15553]
AK972_5740: Alkanesulfonates-binding protein [K15553]
AK972_5796: Taurine-binding periplasmic protein TauA [K15553]
AK972_0072: Alkanesulfonates transport system permease protein [K15554]
AK972_2754: Alkanesulfonates transport system permease protein [K15554]
AK972_2849: Alkanesulfonates transport system permease protein [K15554]
AK972_3377: Alkanesulfonates transport system permease protein [K15554]
AK972_3502: ABC-type nitrate/sulfonate/bicarbonate transport system, permease component [K15554]
AK972_5741: Alkanesulfonates transport system permease protein [K15554]
AK972_5794: Taurine transport system permease protein TauC [K15554]
AK972_0073: Alkanesulfonates ABC transporter ATP-binding [K15555; EC 7.6.2.14]
AK972_2753: ABC-type nitrate/sulfonate/bicarbonate transport system, ATPase component [K15555; EC 7.6.2.14]
AK972_2850: Various polyols ABC transporter, ATP-binding component [K15555; EC 7.6.2.14]
AK972_3376: Alkanesulfonates ABC transporter ATP-binding protein [K15555; EC 7.6.2.14]
AK972_3503: ABC-type nitrate/sulfonate/bicarbonate transport system, ATPase component [K15555; EC 7.6.2.14]
AK972_5742: Alkanesulfonates ABC transporter ATP-binding protein [K15555; EC 7.6.2.14]
AK972_5795: Taurine transport ATP-binding protein TauB [K15555; EC 7.6.2.14]

Compounds on the reference map, across all species:
Acetate; Succinate; 3'-Phosphoadenylyl sulfate; Adenosine 3',5'-bisphosphate; Sulfate; L-Serine; Acetaldehyde; Sulfur; Sulfite; L-Cysteine; L-Homocysteine; Adenylyl sulfate; Taurine; L-Homoserine; Hydrogen sulfide; Thiosulfate; Methanethiol; Dimethyl sulfide; O-Acetyl-L-serine; O-Succinyl-L-homoserine; Trithionate; Tetrathionate; 2-(Methylthio)ethanesulfonate; S,S-Dimethyl-beta-propiothetin; 3-(Methylthio)propanoate; Dimethyl sulfone; Dimethyl sulfoxide; Methanesulfonic acid; Alkanesulfonate; S-Sulfanylglutathione; Polysulfide; 3-(Methylthio)propanoyl-CoA; 3-(Methylthio)acryloyl-CoA; Protein-trisulfide

The pathway described above: Sulfur metabolism - Pseudomonas yamanorum
KEGG pathway pym00920
Class: Metabolism > Energy metabolism

Sulfur is an essential element for life and the metabolism of organic sulfur compounds plays an important role in the global sulfur cycle. Sulfur occurs in various oxidation states ranging from +6 in sulfate to -2 in sulfide (H2S). Sulfate reduction can occur in both an energy consuming assimilatory pathway and an energy producing dissimilatory pathway. The assimilatory pathway, which is found in a wide range of organisms, produces reduced sulfur compounds for the biosynthesis of S-containing amino acids and does not lead to direct excretion of sulfide. In the dissimilatory pathway, which is restricted to obligatory anaerobic bacterial and archaeal lineages, sulfate (or sulfur) is the terminal electron acceptor of the respiratory chain producing large quantities of inorganic sulfide. Both pathways start from the activation of sulfate by reaction with ATP to form adenylyl sulfate (APS). In the assimilatory pathway APS is converted to 3'-phosphoadenylyl sulfate (PAPS) and then reduced to sulfite, and sulfite is further reduced to sulfide by the assimilatory sulfite reductase. In the dissimilatory pathway APS is directly reduced to sulfite, and sulfite is further reduced to sulfide by the dissimilatory sulfite reductase. The capacity for oxidation of sulfur is quite widespread among bacteria and archaea, comprising phototrophs and chemolithoautotrophs. The SOX (sulfur-oxidation) system is a well-known sulfur oxidation pathway and is found in both photosynthetic and non-photosynthetic sulfur-oxidizing bacteria. Green sulfur bacteria and purple sulfur bacteria carry out anoxygenic photosynthesis with reduced sulfur compounds such as sulfide and elemental sulfur, as well as thiosulfate (in some species with the SOX system), as the electron donor for photoautotrophic growth. In some chemolithoautotrophic sulfur oxidizers (such as Thiobacillus denitrificans), it has been suggested that dissimilatory sulfur reduction enzymes operate in the reverse direction, forming a sulfur oxidation pathway from sulfite to APS and then to sulfate.

Modules complete in this genome:
Cysteine biosynthesis, serine => cysteine (M00021)
Assimilatory sulfate reduction, sulfate => H2S (M00176)

Related pathways:
Glycine, serine and threonine metabolism; Cysteine and methionine metabolism; Methane metabolism; Other carbon fixation pathways
